N(7)-methylguanine-tRNA biosynthesis in Ectopseudomonas chengduensis

Class: tRNA modification. Proteins placed by automatic annotation (unreviewed entries).

Member: tRNA (guanine(46)-N(7))-methyltransferase (EC 2.1.1.33). Genes: trmB (SAMN05216576_113182, A0A1G6TEY2)
  guanosine(46) in tRNA + S-adenosyl-L-methionine = N(7)-methylguanosine(46) in tRNA + S-adenosyl-L-homocysteine [RHEA:42708]
